Pathway: Tryptophan metabolism - Mirounga leonina (Southern elephant seal)
KEGG pathway mlx00380
Organism: Mirounga leonina (Southern elephant seal) (Eukaryotes > Animals > Mammals > Carnivora)
Projected from a reference pathway through KEGG orthologs, so not all of it need apply to this organism.
Class: Metabolism > Amino acid metabolism

[Tryptophan metabolism, tryptophan => kynurenine => 2-aminomuconate (module M00038, complete in this genome)]
1. L-Tryptophan => L-Formylkynurenine. L-Tryptophan + Oxygen <=> L-Formylkynurenine (R00678, EC 1.13.11.11, 1.13.11.52). Catalysed by tryptophan 2,3-dioxygenase: TDO2 (118022212); indoleamine 2,3-dioxygenase: IDO2 (118009935), IDO1 (118009936).
2. L-Formylkynurenine => L-Kynurenine. L-Formylkynurenine + H2O <=> Formate + L-Kynurenine (R01959, EC 3.5.1.9). Catalysed by arylformamidase: AFMID (118024408).
3. L-Kynurenine => 3-Hydroxy-L-kynurenine. L-Kynurenine + Oxygen + NADPH + H+ <=> 3-Hydroxy-L-kynurenine + NADP+ + H2O (R01960, EC 1.14.13.9). Catalysed by kynurenine 3-monooxygenase: KMO (118014545).
4. 3-Hydroxy-L-kynurenine => 3-Hydroxyanthranilate. 3-Hydroxy-L-kynurenine + H2O <=> 3-Hydroxyanthranilate + L-Alanine (R02668, EC 3.7.1.3). Catalysed by kynureninase: KYNU (118012484).
5. 3-Hydroxyanthranilate => 2-Amino-3-carboxymuconate semialdehyde. 3-Hydroxyanthranilate + Oxygen <=> 2-Amino-3-carboxymuconate semialdehyde (R02665, EC 1.13.11.6). Catalysed by 3-hydroxyanthranilate 3,4-dioxygenase: HAAO (118008201).
6. 2-Amino-3-carboxymuconate semialdehyde => 2-Aminomuconate semialdehyde. 2-Amino-3-carboxymuconate semialdehyde <=> 2-Aminomuconate semialdehyde + CO2 (R04323, EC 4.1.1.45). Catalysed by aminocarboxymuconate-semialdehyde decarboxylase: ACMSD (118011840).
7. 2-Aminomuconate semialdehyde => 2-Aminomuconate. 2-Aminomuconate semialdehyde + NAD+ + H2O <=> 2-Aminomuconate + H+ + NADH (R03889, EC 1.2.1.32). Catalysed by aminomuconate-semialdehyde dehydrogenase: ALDH8A1 (118000813).

[Melatonin biosynthesis, animals, tryptophan => serotonin => melatonin (module M00037, complete in this genome)]
1. L-Tryptophan => 5-Hydroxy-L-tryptophan. Tetrahydrobiopterin + L-Tryptophan + Oxygen <=> 5-Hydroxy-L-tryptophan + Dihydrobiopterin + H2O (R01814, EC 1.14.16.4). Catalysed by tryptophan 5-monooxygenase: TPH1 (118004319), TPH2 (118008557).
2. 5-Hydroxy-L-tryptophan => Serotonin. 5-Hydroxy-L-tryptophan <=> Serotonin + CO2 (R02701, EC 4.1.1.28). Catalysed by aromatic-L-amino-acid/L-tryptophan decarboxylase: DDC (118024528).
3. Serotonin => N-Acetylserotonin. Acetyl-CoA + Serotonin <=> CoA + N-Acetylserotonin (R02911, EC 2.3.1.87). Catalysed by arylalkylamine N-acetyltransferase: AANAT (118024237).
4. N-Acetylserotonin => Melatonin. S-Adenosyl-L-methionine + N-Acetylserotonin <=> S-Adenosyl-L-homocysteine + Melatonin (R03130, EC 2.1.1.4). Catalysed by acetylserotonin O-methyltransferase: ASMT (118026672).

[Further reactions]
* L-Tryptophan => Tryptamine. L-Tryptophan <=> Tryptamine + CO2 (R00685, EC 4.1.1.105, 4.1.1.28). Catalysed by aromatic-L-amino-acid/L-tryptophan decarboxylase: DDC.
* 3-Hydroxyanthranilate => Cinnavalininate. 2 3-Hydroxyanthranilate + 4 Oxygen <=> Cinnavalininate + 2 Superoxide + 2 Hydrogen peroxide + 2 H+ (R02670, EC 1.11.1.6). Catalysed by catalase: CAT (118015754).
* Indole-3-acetaldehyde => Indole-3-acetate. Indole-3-acetaldehyde + NAD+ + H2O <=> Indole-3-acetate + NADH + H+ (R02678, EC 1.2.1.3). Catalysed by aldehyde dehydrogenase (NAD+): ALDH16A1 (117998267), ALDH3A2 (118000124), 118010107, ALDH1B1 (118017928), ALDH2 (118018478); aldehyde dehydrogenase family 9 member A1: ALDH9A1 (118014052); aldehyde dehydrogenase family 7 member A1: ALDH7A1 (118016584).
* L-Tryptophan => Indolepyruvate. L-Tryptophan + H2O + Oxygen <=> Indolepyruvate + Ammonia + Hydrogen peroxide (R00677, EC 1.4.3.2). Catalysed by L-amino-acid oxidase: IL4I1 (117998280), 118019531.
* L-Formylkynurenine => Formylanthranilate. L-Formylkynurenine + H2O <=> Formylanthranilate + L-Alanine (R03936, EC 3.7.1.3). Catalysed by kynureninase: KYNU.
* Formylanthranilate => Anthranilate. Formylanthranilate + H2O <=> Formate + Anthranilate (R00988, EC 3.5.1.9). Catalysed by arylformamidase: AFMID.
* L-Kynurenine => Anthranilate. L-Kynurenine + H2O <=> Anthranilate + L-Alanine (R00987, EC 3.7.1.3). Catalysed by kynureninase: KYNU.
* L-Kynurenine => 4-(2-Aminophenyl)-2,4-dioxobutanoate. L-Kynurenine + 2-Oxoglutarate <=> 4-(2-Aminophenyl)-2,4-dioxobutanoate + L-Glutamate (R01956, EC 2.6.1.7). Catalysed by kynurenine---oxoglutarate transaminase / cysteine-S-conjugate beta-lyase / glutamine---phenylpyruvate transaminase: KYAT1 (118017611), KYAT3 (118019175); kynurenine/2-aminoadipate aminotransferase: AADAT (118022159).
* 3-Hydroxy-L-kynurenine => 4-(2-Amino-3-hydroxyphenyl)-2,4-dioxobutanoate. 3-Hydroxy-L-kynurenine + 2-Oxoglutarate <=> 4-(2-Amino-3-hydroxyphenyl)-2,4-dioxobutanoate + L-Glutamate (R04171, EC 2.6.1.7). Catalysed by kynurenine---oxoglutarate transaminase / cysteine-S-conjugate beta-lyase / glutamine---phenylpyruvate transaminase: KYAT1, KYAT3; kynurenine/2-aminoadipate aminotransferase: AADAT.
* 3-Hydroxykynurenamine => 4,8-Dihydroxyquinoline. 3-Hydroxykynurenamine + Oxygen <=> 4,8-Dihydroxyquinoline + Ammonia + Hydrogen peroxide (R04907, EC 1.4.3.4). Catalysed by monoamine oxidase: MAOA (118009417), MAOB (118009422).
* 2-Oxoadipate => Glutaryl-CoA. 2-Oxoadipate + CoA + NAD+ <=> Glutaryl-CoA + CO2 + NADH + H+ (R01933, EC 1.2.1.-). Catalysed by dihydrolipoyl dehydrogenase: DLD (118020610); 2-oxoglutarate dehydrogenase E2 component (dihydrolipoamide succinyltransferase): DLST (118002259); 2-oxoadipate dehydrogenase E1 component: DHTKD1 (118021587).
* Glutaryl-CoA => Crotonoyl-CoA. Glutaryl-CoA + Electron-transferring flavoprotein <=> Crotonoyl-CoA + Reduced electron-transferring flavoprotein + CO2 (R02488, EC 1.3.8.6). Catalysed by glutaryl-CoA dehydrogenase: GCDH (118005045).
* Crotonoyl-CoA => (S)-3-Hydroxybutanoyl-CoA. (S)-3-Hydroxybutanoyl-CoA <=> Crotonoyl-CoA + H2O (R03026, EC 4.2.1.17). Catalysed by enoyl-CoA hydratase: ECHS1 (117998069); enoyl-CoA hydratase / 3-hydroxyacyl-CoA dehydrogenase / 3,2-trans-enoyl-CoA isomerase: EHHADH (118006911); enoyl-CoA hydratase / long-chain 3-hydroxyacyl-CoA dehydrogenase: HADHA (118007670).
* (S)-3-Hydroxybutanoyl-CoA => Acetoacetyl-CoA. (S)-3-Hydroxybutanoyl-CoA + NAD+ <=> Acetoacetyl-CoA + NADH + H+ (R01975, EC 1.1.1.35). Catalysed by 3-hydroxyacyl-CoA dehydrogenase: HADH (118027078); enoyl-CoA hydratase / 3-hydroxyacyl-CoA dehydrogenase / 3,2-trans-enoyl-CoA isomerase: EHHADH.
* Acetoacetyl-CoA => Acetyl-CoA. 2 Acetyl-CoA <=> CoA + Acetoacetyl-CoA (R00238, EC 2.3.1.9). Catalysed by acetyl-CoA C-acetyltransferase: 118001865, 118001887, ACAT1 (118013185).
* 5-Hydroxy-L-tryptophan => 5-Hydroxy-N-formylkynurenine. 5-Hydroxy-L-tryptophan + Oxygen <=> 5-Hydroxy-N-formylkynurenine (R02702, EC 1.13.11.52). Catalysed by indoleamine 2,3-dioxygenase: IDO2, IDO1.
* 5-Hydroxy-N-formylkynurenine => 5-Hydroxykynurenine. 5-Hydroxy-N-formylkynurenine + H2O <=> 5-Hydroxykynurenine + Formate (R04911, EC 3.5.1.9). Catalysed by arylformamidase: AFMID.
* 5-Hydroxykynurenine => 5-Hydroxykynurenamine. 5-Hydroxykynurenamine + CO2 <=> 5-Hydroxykynurenine (R04909, EC 4.1.1.28). Catalysed by aromatic-L-amino-acid/L-tryptophan decarboxylase: DDC.
* 5-Hydroxykynurenamine => 4,6-Dihydroxyquinoline. 5-Hydroxykynurenamine + H2O + Oxygen <=> 4,6-Dihydroxyquinoline + Ammonia + Hydrogen peroxide + H2O (R04908, EC 1.4.3.4). Catalysed by monoamine oxidase: MAOA, MAOB.
* Serotonin => 5-Hydroxyindoleacetaldehyde. Serotonin + H2O + Oxygen <=> 5-Hydroxyindoleacetaldehyde + Ammonia + Hydrogen peroxide (R02908, EC 1.4.3.4). Catalysed by monoamine oxidase: MAOA, MAOB.
* 5-Hydroxyindoleacetaldehyde => 5-Hydroxyindoleacetate. 5-Hydroxyindoleacetaldehyde + NAD+ + H2O <=> 5-Hydroxyindoleacetate + H+ + NADH (R04903, EC 1.2.1.3). Catalysed by aldehyde dehydrogenase (NAD+): ALDH16A1, ALDH3A2, 118010107, ALDH1B1, ALDH2; aldehyde dehydrogenase family 9 member A1: ALDH9A1; aldehyde dehydrogenase family 7 member A1: ALDH7A1.
* 5-Hydroxyindoleacetate => 5-Methoxyindoleacetate. S-Adenosyl-L-methionine + 5-Hydroxyindoleacetate <=> S-Adenosyl-L-homocysteine + 5-Methoxyindoleacetate (R04905, EC 2.1.1.4). Catalysed by acetylserotonin O-methyltransferase: ASMT.
* 5-Hydroxyindoleacetaldehyde => 5-Hydroxyindoleacetate. 5-Hydroxyindoleacetaldehyde + Oxygen + H2O <=> 5-Hydroxyindoleacetate + Hydrogen peroxide (R04904, EC 1.2.3.1). Catalysed by aldehyde oxidase: 118012164, 118012656, 118012657.
* Serotonin => Formyl-5-hydroxykynurenamine. Serotonin + Oxygen <=> Formyl-5-hydroxykynurenamine (R02909, EC 1.13.11.52). Catalysed by indoleamine 2,3-dioxygenase: IDO2, IDO1.
* Melatonin => Formyl-N-acetyl-5-methoxykynurenamine. Melatonin + Oxygen <=> Formyl-N-acetyl-5-methoxykynurenamine (R03628, EC 1.13.11.52). Catalysed by indoleamine 2,3-dioxygenase: IDO2, IDO1.
* Melatonin => 6-Hydroxymelatonin. Melatonin + [Reduced NADPH---hemoprotein reductase] + Oxygen <=> 6-Hydroxymelatonin + [Oxidized NADPH---hemoprotein reductase] + H2O (R03629, EC 1.14.14.1). Catalysed by cytochrome P450 family 1 subfamily A1: 118003748; cytochrome P450 family 1 subfamily A2: 118002935; cytochrome P450 family 1 subfamily B1: 118007783.
* Tryptamine => Indole-3-acetaldehyde. Tryptamine + H2O + Oxygen <=> Indole-3-acetaldehyde + Ammonia + Hydrogen peroxide (R02173, EC 1.4.3.22, 1.4.3.4). Catalysed by monoamine oxidase: MAOA, MAOB; diamine oxidase: AOC1 (118026779).

[Modules complete in this genome]
* Melatonin biosynthesis, animals, tryptophan => serotonin => melatonin (M00037)
* Tryptophan metabolism, tryptophan => kynurenine => 2-aminomuconate (M00038)
* NAD biosynthesis, tryptophan => quinolinate => NAD (M00912)
